Valine, leucine and isoleucine degradation - Spiroplasma syrphidicola
KEGG pathway ssyr00280
Organism: Spiroplasma syrphidicola (Prokaryotes > Bacteria > Mycoplasmatota > Spiroplasma)
Genes are placed on KEGG's reference pathway by orthology. The organism may not use every step.
Only part of this genome's gene assignments is listed here.
Class: Metabolism > Amino acid metabolism

Reactions:
- Enzyme N6-(dihydrolipoyl)lysine => Enzyme N6-(lipoyl)lysine. Enzyme N6-(dihydrolipoyl)lysine + NAD+ <=> Enzyme N6-(lipoyl)lysine + NADH + H+ (R07618, EC 1.8.1.4). Catalysed by dihydrolipoyl dehydrogenase: pdhD (SSYRP_v1c02950).
